Organism: Aromatoleum aromaticum
Category: Metabolite Pathway / Metabolic
Propagated by homology from SMP0000829

## Reactions among these elements
1. 2-Aminoacrylic acid => 2-iminopropanoate
2. 2-iminopropanoate + Water + Hydrogen Ion => Ammonium + Pyruvic acid
3. NAD + Coenzyme A + Pyruvic acid => Acetyl-CoA + Carbon dioxide + NADH

## Compounds and other labels in the diagram
2-Aminoacrylic acid; 2-iminopropanoate; 3-Phosphoglyceric acid; 4Fe-4S; Acetyl-CoA; Adenosine diphosphate; Adenosine triphosphate; Ammonium; Carbon dioxide; Coenzyme A; DL-O-Phosphoserine; Hydrogen Ion; L-Glutamic acid; L-Serine; NAD; NADH; Oxoglutaric acid; Phosphate; Phosphohydroxypyruvic acid; Pyruvic acid; Water

## Description
Serine biosynthesis is a major metabolic pathway in E. coli. Its end product, serine, is not only used in protein synthesis, but also as a precursor for the biosynthesis of glycine, cysteine, tryptophan, and phospholipids. In addition, it directly or indirectly serves as a source of one-carbon units for the biosynthesis of various compounds. The biosynthesis of serine starts with 3-phosphoglyceric acid being metabolized by a NAD driven D-3-phosphoglycerate dehydrogenase / α-ketoglutarate reductase resulting in the release of a NADH, a hydrogen ion and a phosphohydroxypyruvic acid. The latter compound then interacts with an L-glutamic acid through a 3-phosphoserine aminotransferase / phosphohydroxythreonine aminotransferase resulting in oxoglutaric acid and DL-D-phosphoserine. The DL-D-phosphoserine can also be imported into the cytoplasm through a phosphonate ABC transporter. The DL-D-phosphoserine is dephosphorylated by interacting with a water molecule through a phosphoserine phosphatase resulting in the release of a phosphate and an L-serine L-serine is then metabolized by being dehydrated through either a L-serine dehydratase 2 or a L-serine dehydratase 1 resulting in the release of a water molecule, a hydrogen ion and a 2-aminoacrylic acid. The latter compound is an isomer of a 2-iminopropanoate which reacts spontaneously with a water molecule and a hydrogen ion resulting in the release of Ammonium and pyruvic acid. Pyruvic acid then interacts with a coenzyme A through a NAD driven pyruvate dehydrogenase complex resulting in the release of a NADH, a carbon dioxide and an acetyl-CoA.

Pathway: Serine Biosynthesis and Metabolism (SMP0287071, PW288868)